L-arginine biosynthesis in Sorghum bicolor

Class: Amino-acid biosynthesis. Proteins placed by automatic annotation (unreviewed entries).

Sub-pathway: N(2)-acetyl-L-ornithine from L-glutamate
Step 1 of 4: amino-acid N-acetyltransferase (EC 2.3.1.1). Genes: SORBI_3001G325700 (C5WVH9), SORBI_3002G356200 (C5XD16)
  L-glutamate + acetyl-CoA = N-acetyl-L-glutamate + CoA + H(+) [RHEA:24292]
Step 3 of 4: N-acetyl-gamma-glutamyl-phosphate reductase (EC 1.2.1.38). Genes: SORBI_3001G166600 (A0A1B6QJB9)
  N-acetyl-L-glutamate 5-semialdehyde + phosphate + NADP(+) = N-acetyl-L-glutamyl 5-phosphate + NADPH + H(+) [RHEA:21588]
Step 4 of 4: acetylornithine transaminase (EC 2.6.1.11). Genes: SORBI_3009G029700 (C5YZF8)
  N(2)-acetyl-L-ornithine + 2-oxoglutarate = N-acetyl-L-glutamate 5-semialdehyde + L-glutamate [RHEA:18049]

Not placed at a step:
Other members. Genes: SORBI_3008G083400 (C5YU02), SORBI_3009G158800 (C5YYU9)
